Organism: Tessaracoccus flavus. Proteins placed by automatic annotation (unreviewed entries).

Sub-pathway: pyridoxal 5'-phosphate from pyridoxine 5'-phosphate
Step 1 of 1: pyridoxal 5'-phosphate synthase (EC 1.4.3.5). Genes: pdxH (RPIT_11790, A0A1Q2CH04)
  pyridoxine 5'-phosphate + O2 = pyridoxal 5'-phosphate + H2O2 [RHEA:15149]
  pyridoxamine 5'-phosphate + O2 + H2O = pyridoxal 5'-phosphate + H2O2 + NH4(+) [RHEA:15817]

Pathway: pyridoxal 5'-phosphate salvage (cofactor metabolism) in Tessaracoccus flavus.
